# Sphingolipid metabolism - Parafrankia sp. EAN1pec
KEGG pathway fre00600
Organism: Parafrankia sp. EAN1pec (Prokaryotes > Bacteria > Actinomycetota > Parafrankia)
The steps and any description are KEGG's general ones. This genome's genes are matched to them by orthology.
Class: Metabolism > Lipid metabolism

[Reactions]
* Glucosylceramide => N-Acylsphingosine. Glucosylceramide + H2O <=> D-Glucose + N-Acylsphingosine (R01498, EC 3.2.1.45). Catalysed by non-lysosomal glucosylceramidase: Franean1_4431.
* Lactosylceramide => Glucosylceramide. Lactosylceramide + H2O <=> Glucosylceramide + D-Galactose (R03355, EC 3.2.1.23). Catalysed by beta-galactosidase: Franean1_3159, Franean1_3187, Franean1_3193, Franean1_3226, Franean1_3257, Franean1_4659.
* D-Glucosylsphingosine => Sphingosine. D-Glucosylsphingosine + H2O <=> D-Glucose + Sphingosine (R13178, EC 3.2.1.45). Catalysed by non-lysosomal glucosylceramidase: Franean1_4431.
